One subsystem of EMBL GEMs Capnocytophaga gingivalis ATCC 33624, a genome-scale metabolic model of Capnocytophaga gingivalis ATCC 33624: 6 reactions and 3 genes.
The model file names no subsystems; reactions are grouped by the subsystem or pathway that their identifiers have in BiGG, VMH, KEGG or MetaCyc, so a group may be only a fragment of its pathway.

1. Imidazolonepropionase, EC 3.5.2, 3.5.2.7
   H2O + 4-Imidazolone-5-propanoate → N-Formimidoyl-L-glutamate  (cytosol)

2. Tryptophanase  L cysteine, EC 4.4.1.1, 4.4.1.28, 4.4.1.8
   L-Cysteine + H2O → H+ + Hydrogen sulfide + Ammonium + Pyruvate  (cytosol)
   Genes: WP_002665799.1

3. L methionine R oxide reductase  trdrd
   Reduced thioredoxin + L methionine R oxide → H2O + L-Methionine + Oxidized thioredoxin  (cytosol)
   Genes: WP_002666246.1

4. L methionine R oxide  H2O2
   Hydrogen peroxide + L-Methionine → H2O + L methionine R oxide  (cytosol)
   Genes: WP_002666246.1

5. L methionine S oxide reductase  H2O2
   Hydrogen peroxide + L-Methionine → H2O + L Methionine S oxide  (cytosol)
   Genes: WP_002665760.1

6. L methionine S oxide reductase  trdrd, EC 1.8.4.13, 1.8.4.14
   Reduced thioredoxin + L Methionine S oxide → H2O + L-Methionine + Oxidized thioredoxin  (cytosol)
   Genes: WP_002665760.1

Genes: WP_002666246.1, WP_002665760.1, WP_002665799.1

Subsystem: Amino acids and related molecules